One subsystem of EMBL GEMs Rickettsia amblyommatis Ac37, a genome-scale metabolic model of Rickettsia amblyommatis Ac37: 3 reactions and 2 genes.
The model file names no subsystems; reactions are grouped by the subsystem or pathway that their identifiers have in BiGG, VMH, KEGG or MetaCyc, so a group may be only a fragment of its pathway.

reaction | equation | compartment | EC | gene rule | PMID
2 Methylprop 2 enoyl CoA  2 Methylbut 2 enoyl CoA | H2O + Trans-2-Methylbut-2-enoyl-CoA <=> (S)-3-Hydroxy-2-methylbutyryl-CoA | cytosol | 4.2.1.17 | - | -
3 hydroxyacyl CoA dehydrogenase  2 Methylacetoacetyl CoA | NAD+ + (S)-3-Hydroxy-2-methylbutyryl-CoA <=> H+ + NADH + 2-Methyl-3-acetoacetyl-CoA | cytosol | 1.1.1.35 | WP_014392382.1 | -
2-Methylacetyl-CoA thiolase | CoA + 2-Methyl-3-acetoacetyl-CoA => Acetyl-CoA + Propanoyl-CoA | cytosol | 2.3.1.9 | WP_014392736.1 | -

Subsystem: Valine, leucine and isoleucine degradation